# Chlorocyclohexane and chlorobenzene degradation - Eggerthella sp. YY7918
KEGG pathway eyy00361
Organism: Eggerthella sp. YY7918 (Prokaryotes > Bacteria > Actinomycetota > Eggerthella)
Genes are placed on KEGG's reference pathway by orthology. The organism may not use every step.
Class: Metabolism > Xenobiotics biodegradation and metabolism

[Reactions]
  2-Chloromaleylacetate => 2-Maleylacetate. 2-Chloromaleylacetate + NADH <=> 2-Maleylacetate + NAD+ + Cl- (R05355, EC 1.3.1.32). Catalysed by maleylacetate reductase: EutG (EGYY_06660).
  2,5-Dichloro-4-oxohex-2-enedioate => 2-Chloro-3-oxoadipate. 2,5-Dichloro-4-oxohex-2-enedioate + 2 NADH + 2 H+ <=> 2-Chloro-3-oxoadipate + Hydrochloric acid + 2 NAD+ (R06848, EC 1.3.1.32). Catalysed by maleylacetate reductase: EutG.
  2,3,5-Trichloromaleylacetate => 2,4-Dichloro-3-oxoadipate. 2,3,5-Trichloromaleylacetate + 2 NADH + 2 H+ <=> 2,4-Dichloro-3-oxoadipate + 2 NAD+ + Hydrochloric acid (R09137, EC 1.3.1.32). Catalysed by maleylacetate reductase: EutG.
  2,3,5-Trichloromaleylacetate => 2,4-Dichloro-3-oxoadipate. 2,3,5-Trichloromaleylacetate + 2 NADPH + 2 H+ <=> 2,4-Dichloro-3-oxoadipate + 2 NADP+ + Hydrochloric acid (R09138, EC 1.3.1.32). Catalysed by maleylacetate reductase: EutG.
